Protein biosynthesis > organelle machinery > plastidial ribosome > large ribosomal subunit proteome > component psRPL31
Chara braunii, MapMan bin assignment (PLAZA 5.0)

Identifier: 17.7.2.1.26
Parent bin: Protein biosynthesis > organelle machinery > plastidial ribosome > large ribosomal subunit proteome

Genes assigned to this bin (1):
- CBR_g52135
